Glycerol fermentation in Saccharomyces cerevisiae RM11-1a

Class: Polyol metabolism. Proteins placed by automatic annotation (unreviewed entries).

Sub-pathway: glycerone phosphate from glycerol (oxidative route)
Step 2 of 2: glycerone kinase (EC 2.7.1.29); triokinase (EC 2.7.1.28). Genes: SCRG_03466 (B3LPR4)
  dihydroxyacetone + ATP = dihydroxyacetone phosphate + ADP + H(+) [RHEA:15773]
  D-glyceraldehyde + ATP = D-glyceraldehyde 3-phosphate + ADP + H(+) [RHEA:13941]
